Cellular respiration > oxidative phosphorylation > ATP synthase complex > peripheral MF1 subcomplex > subunit delta/OSCP
Prasinoderma coloniale, MapMan bin assignment (PLAZA 5.0)

Identifier: 2.4.6.2.4
Parent bin: Cellular respiration > oxidative phosphorylation > ATP synthase complex > peripheral MF1 subcomplex

Genes assigned to this bin (1):
- PRCOL_00004246
